chorismate biosynthesis I

Organism: Oryza glaberrima
Source: OglaberrimaCyc enzyme list, placed on PMN pathways by enzyme name (computationally predicted pathway/genome database)

Reactions in order:
[3-dehydroquinate biosynthesis I]
1. phosphoenolpyruvate + D-erythrose 4-phosphate + H2O => 3-deoxy-D-arabino-heptulosonate 7-phosphate + phosphate (EC 2.5.1.54; DAHPSYN-RXN)
   enzyme: 3-deoxy-7-phosphoheptulonate synthase, encoded by ORGLA07G0224700, ORGLA10G0139400, ORGLA08G0161000, ORGLA03G0186600, ORGLA07G0175200, ORGLA06G0246100, ORGLA06G0099900, ORGLA10G0165300
2. 3-deoxy-D-arabino-heptulosonate 7-phosphate => 3-dehydroquinate + phosphate (EC 4.2.3.4; 3-DEHYDROQUINATE-SYNTHASE-RXN)
   enzyme: 3-dehydroquinate synthase, encoded by ORGLA09G0141900
[chorismate biosynthesis from 3-dehydroquinate]
3. 3-dehydroquinate => H2O + 3-dehydroshikimate (EC 4.2.1.10; 3-DEHYDROQUINATE-DEHYDRATASE-RXN)
   no enzyme is linked to this step in the database
4. H+ + 3-dehydroshikimate + NADPH => shikimate + NADP+ (EC 1.1.1.25; SHIKIMATE-5-DEHYDROGENASE-RXN)
   enzyme: shikimate dehydrogenase, encoded by ORGLA01G0131000, ORGLA01G0131100, ORGLA12G0126100, ORGLA01G0135300
5. shikimate + ATP => H+ + shikimate 3-phosphate + ADP (EC 2.7.1.71; SHIKIMATE-KINASE-RXN)
   enzyme: shikimate kinase, encoded by ORGLA02G0281000, ORGLA06G0075900
6. shikimate 3-phosphate + phosphoenolpyruvate => 5-enolpyruvoyl-shikimate 3-phosphate + phosphate (EC 2.5.1.19; 2.5.1.19-RXN)
   enzyme: 3-phosphoshikimate 1-carboxyvinyltransferase, encoded by ORGLA06G0021400
7. 5-enolpyruvoyl-shikimate 3-phosphate => phosphate + chorismate (EC 4.2.3.5; CHORISMATE-SYNTHASE-RXN)
   enzyme: chorismate synthase, encoded by ORGLA03G0105500

Genes (17): ORGLA07G0224700, ORGLA10G0139400, ORGLA08G0161000, ORGLA03G0186600, ORGLA07G0175200, ORGLA06G0246100, ORGLA06G0099900, ORGLA10G0165300, ORGLA09G0141900, ORGLA01G0131000, ORGLA01G0131100, ORGLA12G0126100, ORGLA01G0135300, ORGLA02G0281000, ORGLA06G0075900, ORGLA06G0021400, ORGLA03G0105500

Identifier: ARO-PWY
Synonyms: aromatic amino acid biosynthesis; shikimate pathway
Pathway class: Chorismate Biosynthesis
Sub-pathways: chorismate biosynthesis from 3-dehydroquinate; 3-dehydroquinate biosynthesis I
Linked pathways: D-erythrose 4-phosphate -> pentose phosphate pathway (non-oxidative branch)
Evidence in the reference record: computational

Summary (from the reference record of this pathway):
Chorismate is an important intermediate that leads to the biosyntrhesis of several essential metabolites, including the aromatic amino acids L-phenylalanine, L-tyrosine and L-tryptophan, vitamins E and K, ubiquinone and certain siderophores [PMID 4200844, 2279393]. In this pathway, which is often referred to as the shikimate pathway, chorismate is synthesized from the central metabolite D-erythrose 4-phosphate. The pathway is found in prokaryotes (mostly bacteria) and several eukaryotes, including ascomycete fungi, apicomplexans, plants and algae [PMID 16963634]. The presence of the pathway in many parasites and pathogens, but not in metazoa, makes it a prime drug target [PMID 17348836]. The broad-spectrum systemic herbicide glyphosate, which is used to kill weeds (known best under the tradename Roundup) is an inhibitor of the enzyme 5-enolpyruvylshikimate-3-phosphate synthase (EC 2.5.1.19), which catalyzes a reaction in the pathway (the condensation of shikimate 3-phosphate and phosphoenolpyruvate to form 5-enolpyruvoyl-shikimate 3-phosphate). The organization and structure of the shikimate pathway enzymes varies between taxonomic groups [PMID 2824247], with a differential distribution of fused genes. In most prokaryotes the seven shikimate pathway enzymes are encoded as separate polypeptides. The plant enzymes (which are nucleus encoded, but assumed to function within the plastid) are also encoded as separate polypeptides, with the exception of AroD and AroE that have fused to a single bifunctional polypeptide. In contrast, all fungi, as well as the apicomplexan Toxoplasma gondii, possess a pentafunctional supergene which includes conserved domains homologous to the genes (in fusion order) AroB, AroA, AroL/K, AroD, and AroE [PMID 2825635, 14711585]. In Escherichia coli, the first reaction in the pathway is catalyzed by three separate enzymes, each of which is subject to feedback inhibition by one of the three amino acids that are synthesized from chorismate - L-phenylalanine, L-tyrosine and L-tryptophan. The enzyme subject to regulation by tryptophan (encoded by aroH) cannot be inhibited more than 60 percent, ensuring that sufficient enzymatic activity is present to permit synthesis of the other four metabolites synthesized from chorismate even in the presence of all three amino acids.
